Folate biosynthesis - Bartonella apihabitans
KEGG pathway bapa00790
Organism: Bartonella apihabitans (Prokaryotes > Bacteria > Alphaproteobacteria > Bartonella)
Genes are placed on KEGG's reference pathway by orthology. The organism may not use every step.
Class: Metabolism > Metabolism of cofactors and vitamins

## Molybdenum cofactor biosynthesis, GTP => molybdenum cofactor (module M00880, complete in this genome)
Step 1: GTP => (8S)-3',8-Cyclo-7,8-dihydroguanosine 5'-triphosphate. GTP + S-Adenosyl-L-methionine + Reduced acceptor <=> (8S)-3',8-Cyclo-7,8-dihydroguanosine 5'-triphosphate + 5'-Deoxyadenosine + L-Methionine + Acceptor (R09394, EC 4.1.99.22). Catalysed by GTP 3',8-cyclase: BBC0178_003540.
Step 2: (8S)-3',8-Cyclo-7,8-dihydroguanosine 5'-triphosphate => Precursor Z. (8S)-3',8-Cyclo-7,8-dihydroguanosine 5'-triphosphate + H2O <=> Precursor Z + Diphosphate (R11372, EC 4.6.1.17). Catalysed by cyclic pyranopterin monophosphate synthase: BBC0178_009060.
Step 3: Precursor Z => Molybdopterin. Precursor Z + 2 Thiocarboxy-[sulfur-carrier protein] <=> Molybdopterin + 2 Sulfur-carrier protein (R09395, EC 2.8.1.12). Catalysed by molybdopterin synthase catalytic subunit: BBC0178_008790.
Step 4: Molybdopterin => Adenylated molybdopterin. ATP + Molybdopterin <=> Diphosphate + Adenylated molybdopterin (R09726, EC 2.7.7.75). Catalysed by molybdopterin adenylyltransferase: BBC0178_006850.
Step 5: Adenylated molybdopterin => Molybdoenzyme molybdenum cofactor. Adenylated molybdopterin + Molybdate <=> Molybdoenzyme molybdenum cofactor + AMP + H2O (R09735, EC 2.10.1.1). Catalysed by molybdopterin molybdotransferase: BBC0178_009050.

## Tetrahydrofolate biosynthesis, GTP => THF (module M00126, partly present)
Step 1: GTP => Formamidopyrimidine nucleoside triphosphate. GTP + H2O <=> Formamidopyrimidine nucleoside triphosphate (R00428, EC 3.5.4.16). Catalysed by GTP cyclohydrolase IA: BBC0178_012280.
Step 2: Formamidopyrimidine nucleoside triphosphate => 2,5-Diaminopyrimidine nucleoside triphosphate. Formamidopyrimidine nucleoside triphosphate + H2O <=> 2,5-Diaminopyrimidine nucleoside triphosphate + Formate (R05046, EC 3.5.4.16). Catalysed by GTP cyclohydrolase IA: BBC0178_012280.
Step 3: 2,5-Diaminopyrimidine nucleoside triphosphate <=> 2,5-Diamino-6-(5'-triphosphoryl-3',4'-trihydroxy-2'-oxopentyl)-amino-4-oxopyrimidine (R05048, EC 3.5.4.16). Catalysed by GTP cyclohydrolase IA: BBC0178_012280.
Step 4: 2,5-Diamino-6-(5'-triphosphoryl-3',4'-trihydroxy-2'-oxopentyl)-amino-4-oxopyrimidine => 7,8-Dihydroneopterin 3'-triphosphate. 7,8-Dihydroneopterin 3'-triphosphate + H2O <=> 2,5-Diamino-6-(5'-triphosphoryl-3',4'-trihydroxy-2'-oxopentyl)-amino-4-oxopyrimidine (R04639, EC 3.5.4.16). Catalysed by GTP cyclohydrolase IA: BBC0178_012280.
Step 5: 7,8-Dihydroneopterin 3'-triphosphate => Dihydroneopterin phosphate. Reaction R04638. No gene is listed for this step.
Step 6: Dihydroneopterin phosphate => 7,8-Dihydroneopterin. Reaction R04621. No gene is listed for this step.
Step 7: 7,8-Dihydroneopterin => 6-(Hydroxymethyl)-7,8-dihydropterin. Reaction R03504. No gene is listed for this step.
Step 8: 6-(Hydroxymethyl)-7,8-dihydropterin => 6-Hydroxymethyl-7,8-dihydropterin diphosphate. ATP + 6-(Hydroxymethyl)-7,8-dihydropterin <=> AMP + 6-Hydroxymethyl-7,8-dihydropterin diphosphate (R03503, EC 2.7.6.3). Catalysed by 2-amino-4-hydroxy-6-hydroxymethyldihydropteridine diphosphokinase: BBC0178_010670.
Step 9: From the product of step 7: 6-(Hydroxymethyl)-7,8-dihydropterin => Dihydropteroate. 6-(Hydroxymethyl)-7,8-dihydropterin + 4-Aminobenzoate <=> Dihydropteroate + H2O (R03066, EC 2.5.1.15). Catalysed by dihydropteroate synthase: BBC0178_010660.
Step 10: From the product of step 8: 6-Hydroxymethyl-7,8-dihydropterin diphosphate => Dihydropteroate. 6-Hydroxymethyl-7,8-dihydropterin diphosphate + 4-Aminobenzoate <=> Diphosphate + Dihydropteroate (R03067, EC 2.5.1.15). Catalysed by dihydropteroate synthase: BBC0178_010660.
Step 11: Dihydropteroate => Dihydrofolate. ATP + Dihydropteroate + L-Glutamate <=> ADP + Orthophosphate + Dihydrofolate (R02237, EC 6.3.2.12, 6.3.2.17). Catalysed by dihydrofolate synthase / folylpolyglutamate synthase: BBC0178_001940.
Step 12: Dihydrofolate <=> Tetrahydrofolate. Tetrahydrofolate + NAD+ <=> Dihydrofolate + NADH + H+ (R00936, EC 1.5.1.3). Catalysed by dihydrofolate reductase: BBC0178_010030. Alternatively: Tetrahydrofolate + NADP+ <=> Dihydrofolate + NADPH + H+ (R00939, EC 1.5.1.3). Catalysed by dihydrofolate reductase: BBC0178_010030.

## PreQ1 biosynthesis, GTP => 7-Aminomethyl-7-deazaguanine (module M00988, partly present)
Step 1: GTP => Formamidopyrimidine nucleoside triphosphate. Reaction R00428 (BBC0178_012280), as in step 1 of module M00126.
Step 2: Formamidopyrimidine nucleoside triphosphate => 2,5-Diaminopyrimidine nucleoside triphosphate. Reaction R05046 (BBC0178_012280), as in step 2 of module M00126.
Step 3: 2,5-Diaminopyrimidine nucleoside triphosphate => 2,5-Diamino-6-(5'-triphosphoryl-3',4'-trihydroxy-2'-oxopentyl)-amino-4-oxopyrimidine. Reaction R05048 (BBC0178_012280), as in step 3 of module M00126.
Step 4: 2,5-Diamino-6-(5'-triphosphoryl-3',4'-trihydroxy-2'-oxopentyl)-amino-4-oxopyrimidine => 7,8-Dihydroneopterin 3'-triphosphate. Reaction R04639 (BBC0178_012280), as in step 4 of module M00126.
Step 5: 7,8-Dihydroneopterin 3'-triphosphate => 6-Carboxy-5,6,7,8-tetrahydropterin. Reaction R09959. No gene is listed for this step.
Step 6: 6-Carboxy-5,6,7,8-tetrahydropterin => 7-Carboxy-7-carbaguanine. Reaction R10002. No gene is listed for this step.
Step 7: 7-Carboxy-7-carbaguanine => 7-Cyano-7-carbaguanine. 2 ATP + Ammonia + 7-Carboxy-7-carbaguanine <=> 2 AMP + 2 Diphosphate + 7-Cyano-7-carbaguanine (R09978, EC 6.3.4.20). Catalysed by 7-cyano-7-deazaguanine synthase: BBC0178_011860.
Step 8: 7-Cyano-7-carbaguanine => 7-Aminomethyl-7-carbaguanine. 7-Aminomethyl-7-carbaguanine + 2 NADP+ <=> 7-Cyano-7-carbaguanine + 2 NADPH + 2 H+ (R07605, EC 1.7.1.13). Catalysed by 7-cyano-7-deazaguanine reductase: BBC0178_011870.

## Further reactions
GTP => 2,5-Diamino-6-(5-phospho-D-ribosylamino)pyrimidin-4(3H)-one. GTP + 4 H2O <=> Formate + 2,5-Diamino-6-(5-phospho-D-ribosylamino)pyrimidin-4(3H)-one + 2 Orthophosphate (R00425, EC 3.5.4.25). Catalysed by 3,4-dihydroxy 2-butanone 4-phosphate synthase / GTP cyclohydrolase II: BBC0178_007030.
Dihydrofolate <=> Folate. Dihydrofolate + NAD+ <=> Folate + NADH + H+ (R02235, EC 1.5.1.3). Catalysed by dihydrofolate reductase: BBC0178_010030.
Folate => Tetrahydrofolate. Tetrahydrofolate + 2 NAD+ <=> Folate + 2 NADH + 2 H+ (R00937, EC 1.5.1.3). Catalysed by dihydrofolate reductase: BBC0178_010030.
Tetrahydrofolate <=> THF-L-glutamate. ATP + Tetrahydrofolate + L-Glutamate <=> ADP + Orthophosphate + THF-L-glutamate (R00942, EC 6.3.2.17). Catalysed by dihydrofolate synthase / folylpolyglutamate synthase: BBC0178_001940.
Folate => Tetrahydrofolate. Tetrahydrofolate + 2 NADP+ <=> Folate + 2 NADPH + 2 H+ (R00940, EC 1.5.1.3). Catalysed by dihydrofolate reductase: BBC0178_010030.
Dihydrofolate <=> Folate. Dihydrofolate + NADP+ <=> Folate + NADPH + H+ (R02236, EC 1.5.1.3). Catalysed by dihydrofolate reductase: BBC0178_010030.
7,8-Dihydrobiopterin => Tetrahydrobiopterin. Tetrahydrobiopterin + NADP+ <=> 7,8-Dihydrobiopterin + NADPH + H+ (R11765, EC 1.5.1.3). Catalysed by dihydrofolate reductase: BBC0178_010030.
THF-polyglutamate <=> THF-polyglutamate. ATP + THF-polyglutamate(n) + L-Glutamate <=> ADP + Orthophosphate + THF-polyglutamate(n+1) (R04241, EC 6.3.2.17). Catalysed by dihydrofolate synthase / folylpolyglutamate synthase: BBC0178_001940.

## Modules complete in this genome
Molybdenum cofactor biosynthesis, GTP => molybdenum cofactor (M00880)
